Acinetobacter soli AS435

Carbohydrate-active enzymes of this genome, by CAZy family (locus or protein name [GenBank protein]).
Taxonomy ID: 487316
Lineage: cellular organisms; Bacteria; Pseudomonadati; Pseudomonadota; Gammaproteobacteria; Moraxellales; Moraxellaceae; Acinetobacter
Glycoside Hydrolases (GH) in 12 proteins; GlycosylTransferases (GT) in 20 proteins; Carbohydrate Esterases (CE) in 3 proteins; Carbohydrate-Binding Modules (CBM) in 2 proteins

GH3
  PX668_06980 (NagZ) [WEI16460.1]
GH23
  PX668_02560 [WEI16743.1]
  PX668_05345 [WEI16235.1]
  PX668_11615 [WEI16673.1]
  PX668_05360 [WEI16237.1]
GH25
  PX668_08355 [WEI16647.1]
GH103
  PX668_09325 [WEI14506.1]
GHnc
  PX668_17210 (fragment) [WEI16863.1]
  PX668_03375 [WEI15945.1]
  PX668_04755 (MltG) [WEI16149.1]
GT2
  PX668_14160 (PgaC) [WEI15217.1]
  PX668_06885 [WEI16446.1]
  PX668_06735 [WEI16637.1]
  PX668_14495 [WEI15270.1]
  PX668_05590 (PgaC) [WEI16266.1]
  PX668_08890 [WEI16650.1]
  PX668_08910 (fragment) [WEI14451.1]
  PX668_08905 (fragment) [WEI16651.1]
GT4
  PX668_06730 [WEI16427.1]
  PX668_08895 [WEI14449.1]
  PX668_08865 [WEI14444.1]
  PX668_08860 [WEI14443.1]
GT25
  PX668_06720 [WEI16426.1]
GT28
  PX668_09985 (MurG) [WEI14599.1]
GT51
  PX668_03220 (MrcB) [WEI15928.1]
  PX668_10705 (PonA) [WEI14712.1]
GT119
  PX668_03365 (RodA) [WEI15944.1]
  PX668_08150 (FtsW) [WEI14345.1]
GTnc
  PX668_06715 (fragment) [WEI16636.1]
  PX668_08915 [WEI14452.1]
CE4+GH153
  PX668_14155 (PgaB) [WEI15216.1]
CE4+GHnc
  PX668_05595 (PgaB) [WEI16267.1]
CE11
  PX668_10015 (LpxC) [WEI14605.1]
CBM50
  PX668_08450 [WEI14385.1]
  PX668_15055 [WEI15343.1]